Organism: Brucella rhizosphaerae. Proteins placed by automatic annotation (unreviewed entries).

Other members. Genes: metK (CEV32_2015, A0A256F405)

Pathway: S-adenosyl-L-methionine biosynthesis (amino-acid biosynthesis) in Brucella rhizosphaerae.
